Organism: Brassica oleracea
Source: PlantRegMap

Genes with the motif in their promoter (1465):
LOC106292228, LOC106292249, LOC106292254, LOC106292272, LOC106292295, LOC106292306, LOC106292339, LOC106292446, LOC106292450, LOC106292462, LOC106292463, LOC106292468, LOC106292605, LOC106292624, LOC106292749, LOC106292756, LOC106292768, LOC106292782, LOC106292809, LOC106292820, LOC106292878, LOC106292894, LOC106292921, LOC106292968, LOC106292985,
LOC106293000, LOC106293007, LOC106293015, LOC106293046, LOC106293052, LOC106293072, LOC106293128, LOC106293211, LOC106293218, LOC106293226, LOC106293274, LOC106293384, LOC106293470, LOC106293478, LOC106293495, LOC106293521, LOC106293522, LOC106293612, LOC106293725, LOC106293753, LOC106293793, LOC106293806, LOC106293846, LOC106293850, LOC106293924,
LOC106293934, LOC106293937, LOC106293948, LOC106293952, LOC106294062, LOC106294072, LOC106294091, LOC106294098, LOC106294104, LOC106294121, LOC106294292, LOC106294327, LOC106294334, LOC106294342, LOC106294375, LOC106294472, LOC106294479, LOC106294504, LOC106294564, LOC106294609, LOC106294644, LOC106294647, LOC106294657, LOC106294698, LOC106294741,
LOC106294752, LOC106294765, LOC106294792, LOC106294873, LOC106294889, LOC106294906, LOC106294940, LOC106294957, LOC106294970, LOC106294980, LOC106295010, LOC106295120, LOC106295131, LOC106295244, LOC106295246, LOC106295282, LOC106295413, LOC106295427, LOC106295429, LOC106295499, LOC106295513, LOC106295569, LOC106295585, LOC106295612, LOC106295738,
LOC106295760, LOC106295813, LOC106295835, LOC106295849, LOC106295855, LOC106295857, LOC106295884, LOC106295929, LOC106295955, LOC106295991, LOC106296015, LOC106296080, LOC106296181, LOC106296255, LOC106296314, LOC106296318, LOC106296392, LOC106296435, LOC106296449, LOC106296468, LOC106296491, LOC106296566, LOC106296580, LOC106296588, LOC106296629,
LOC106296634, LOC106296635, LOC106296676, LOC106296742, LOC106296778, LOC106296826, LOC106296856, LOC106296875, LOC106296889, LOC106296901, LOC106296949, LOC106296958, LOC106296991, LOC106297002, LOC106297010, LOC106297014, LOC106297130, LOC106297214, LOC106297217, LOC106297243, LOC106297308, LOC106297320, LOC106297331, LOC106297349, LOC106297352,
LOC106297414, LOC106297417, LOC106297465, LOC106297468, LOC106297474, LOC106297510, LOC106297550, LOC106297637, LOC106297653, LOC106297685, LOC106297686, LOC106297699, LOC106297702, LOC106297721, LOC106297738, LOC106297780, LOC106297786, LOC106297788, LOC106297918, LOC106297933, LOC106297987, LOC106297998, LOC106298115, LOC106298167, LOC106298242,
LOC106298304, LOC106298433, LOC106298480, LOC106298505, LOC106298521, LOC106298591, LOC106298647, LOC106298660, LOC106298719, LOC106298730, LOC106298917, LOC106298938, LOC106298959, LOC106299089, LOC106299105, LOC106299177, LOC106299184, LOC106299318, LOC106299400, LOC106299415, LOC106299417, LOC106299423, LOC106299440, LOC106299564, LOC106299571,
LOC106299682, LOC106299685, LOC106299741, LOC106299770, LOC106299795, LOC106299811, LOC106299853, LOC106299872, LOC106299881, LOC106299916, LOC106299917, LOC106299957, LOC106300019, LOC106300050, LOC106300121, LOC106300164, LOC106300165, LOC106300180, LOC106300211, LOC106300216, LOC106300217, LOC106300223, LOC106300239, LOC106300241, LOC106300260,
LOC106300269, LOC106300305, LOC106300326, LOC106300384, LOC106300387, LOC106300420, LOC106300460, LOC106300493, LOC106300497, LOC106300529, LOC106300540, LOC106300554, LOC106300576, LOC106300609, LOC106300620, LOC106300638, LOC106300677, LOC106300739, LOC106300740, LOC106300749, LOC106300759, LOC106300766, LOC106300782, LOC106300861, LOC106300863,
LOC106300876, LOC106300882, LOC106300918, LOC106300929, LOC106300930, LOC106300953, LOC106301012, LOC106301148, LOC106301161, LOC106301216, LOC106301220, LOC106301241, LOC106301251, LOC106301346, LOC106301374, LOC106301406, LOC106301441, LOC106301467, LOC106301533, LOC106301539, LOC106301542, LOC106301575, LOC106301584, LOC106301595, LOC106301613,
LOC106301656, LOC106301767, LOC106301776, LOC106301849, LOC106301863, LOC106301961, LOC106301985, LOC106301987, LOC106302011, LOC106302027, LOC106302076, LOC106302077, LOC106302099, LOC106302302, LOC106302327, LOC106302367, LOC106302368, LOC106302370, LOC106302392, LOC106302443, LOC106302453, LOC106302460, LOC106302525, LOC106302533, LOC106302554,
LOC106302568, LOC106302590, LOC106302610, LOC106302627, LOC106302646, LOC106302647, LOC106302678, LOC106302694, LOC106302707, LOC106302719, LOC106302720, LOC106302761, LOC106302775, LOC106302791, LOC106302855, LOC106302864, LOC106302869, LOC106302901, LOC106302927, LOC106302941, LOC106302946, LOC106302953, LOC106302982, LOC106302991, LOC106302998,
LOC106303013, LOC106303014, LOC106303015, LOC106303018, LOC106303059, LOC106303095, LOC106303133, LOC106303145, LOC106303155, LOC106303161, LOC106303210, LOC106303231, LOC106303268, LOC106303288, LOC106303362, LOC106303370, LOC106303457, LOC106303458, LOC106303467, LOC106303481, LOC106303501, LOC106303587, LOC106303609, LOC106303659, LOC106303739,
LOC106303776, LOC106303783, LOC106303976, LOC106304033, LOC106304182, LOC106304186, LOC106304189, LOC106304340, LOC106304366, LOC106304435, LOC106304532, LOC106304572, LOC106304641, LOC106304666, LOC106304702, LOC106304766, LOC106304816, LOC106304868, LOC106304872, LOC106304891, LOC106304915, LOC106305084, LOC106305119, LOC106305149, LOC106305151,
LOC106305162, LOC106305212, LOC106305237, LOC106305363, LOC106305365, LOC106305404, LOC106305413, LOC106305438, LOC106305505, LOC106305594, LOC106305626, LOC106305637, LOC106305640, LOC106305654, LOC106305695, LOC106305714, LOC106305717, LOC106305750, LOC106305755, LOC106305912, LOC106305930, LOC106305938, LOC106305957, LOC106305958, LOC106306026,
LOC106306064, LOC106306065, LOC106306101, LOC106306121, LOC106306180, LOC106306239, LOC106306250, LOC106306321, LOC106306389, LOC106306449, LOC106306584, LOC106306627, LOC106306629, LOC106306673, LOC106306697, LOC106306702, LOC106306718, LOC106306789, LOC106306804, LOC106306808, LOC106306873, LOC106306928, LOC106306946, LOC106306951, LOC106306970,
LOC106306975, LOC106306993, LOC106307002, LOC106307063, LOC106307266, LOC106307301, LOC106307401, LOC106307571, LOC106307586, LOC106307588, LOC106307681, LOC106307721, LOC106307731, LOC106307790, LOC106307830, LOC106307865, LOC106307903, LOC106307954, LOC106308055, LOC106308062, LOC106308079, LOC106308110, LOC106308123, LOC106308124, LOC106308157,
LOC106308188, LOC106308211, LOC106308246, LOC106308304, LOC106308313, LOC106308360, LOC106308406, LOC106308423, LOC106308458, LOC106308459, LOC106308462, LOC106308514, LOC106308527, LOC106308554, LOC106308563, LOC106308569, LOC106308572, LOC106308586, LOC106308600, LOC106308628, LOC106308635, LOC106308640, LOC106308668, LOC106308689, LOC106308733,
LOC106308737, LOC106308739, LOC106308797, LOC106308820, LOC106308822, LOC106308824, LOC106308850, LOC106308875, LOC106308911, LOC106309026, LOC106309084, LOC106309088, LOC106309089, LOC106309103, LOC106309142, LOC106309150, LOC106309154, LOC106309162, LOC106309178, LOC106309255, LOC106309305, LOC106309330, LOC106309331, LOC106309386, LOC106309391,
LOC106309436, LOC106309540, LOC106309570, LOC106309579, LOC106309589, LOC106309639, LOC106309671, LOC106309683, LOC106309713, LOC106309735, LOC106309770, LOC106309911, LOC106309982, LOC106310016, LOC106310018, LOC106310126, LOC106310148, LOC106310152, LOC106310155, LOC106310156, LOC106310269, LOC106310319, LOC106310384, LOC106310400, LOC106310460,
LOC106310488, LOC106310502, LOC106310509, LOC106310568, LOC106310605, LOC106310696, LOC106310742, LOC106310756, LOC106310805, LOC106310827, LOC106310882, LOC106310884, LOC106310941, LOC106310995, LOC106311044, LOC106311049, LOC106311130, LOC106311162, LOC106311188, LOC106311193, LOC106311201, LOC106311257, LOC106311324, LOC106311351, LOC106311375,
LOC106311388, LOC106311421, LOC106311423, LOC106311509, LOC106311520, LOC106311547, LOC106311558, LOC106311565, LOC106311587, LOC106311629, LOC106311648, LOC106311699, LOC106311723, LOC106311764, LOC106311843, LOC106311854, LOC106311926, LOC106311982, LOC106312095, LOC106312145, LOC106312171, LOC106312191, LOC106312200, LOC106312203, LOC106312221,
LOC106312225, LOC106312251, LOC106312263, LOC106312286, LOC106312300, LOC106312301, LOC106312329, LOC106312358, LOC106312375, LOC106312404, LOC106312417, LOC106312418, LOC106312436, LOC106312559, LOC106312560, LOC106312580, LOC106312588, LOC106312655, LOC106312722, LOC106312745, LOC106312746, LOC106312750, LOC106312848, LOC106312864, LOC106312959,
LOC106313022, LOC106313033, LOC106313147, LOC106313230, LOC106313298, LOC106313371, LOC106313517, LOC106313558, LOC106313601, LOC106313665, LOC106313728, LOC106313745, LOC106313746, LOC106313769, LOC106313777, LOC106314077, LOC106314108, LOC106314111, LOC106314139, LOC106314229, LOC106314315, LOC106314338, LOC106314392, LOC106314425, LOC106314543,
LOC106314574, LOC106314588, LOC106314593, LOC106314608, LOC106314625, LOC106314627, LOC106314633, LOC106314637, LOC106314642, LOC106314679, LOC106314764, LOC106314770, LOC106314869, LOC106315000, LOC106315020, LOC106315092, LOC106315100, LOC106315116, LOC106315172, LOC106315201, LOC106315213, LOC106315232, LOC106315296, LOC106315345, LOC106315365,
LOC106315384, LOC106315394, LOC106315399, LOC106315406, LOC106315473, LOC106315507, LOC106315526, LOC106315531, LOC106315542, LOC106315557, LOC106315559, LOC106315727, LOC106315729, LOC106315768, LOC106315774, LOC106315857, LOC106315872, LOC106315915, LOC106315924, LOC106315950, LOC106315952, LOC106315962, LOC106315963, LOC106315982, LOC106315990,
LOC106315992, LOC106316052, LOC106316078, LOC106316122, LOC106316153, LOC106316208, LOC106316266, LOC106316284, LOC106316312, LOC106316519, LOC106316594, LOC106316702, LOC106316726, LOC106316738, LOC106316763, LOC106316822, LOC106316876, LOC106316929, LOC106316951, LOC106316954, LOC106316956, LOC106316996, LOC106317000, LOC106317081, LOC106317087,
LOC106317223, LOC106317224, LOC106317246, LOC106317288, LOC106317324, LOC106317343, LOC106317394, LOC106317418, LOC106317462, LOC106317510, LOC106317626, LOC106317653, LOC106317673, LOC106317742, LOC106317828, LOC106317870, LOC106317878, LOC106317913, LOC106317935, LOC106317974, LOC106318009, LOC106318054, LOC106318150, LOC106318156, LOC106318170,
LOC106318189, LOC106318235, LOC106318242, LOC106318289, LOC106318354, LOC106318423, LOC106318440, LOC106318516, LOC106318537, LOC106318558, LOC106318559, LOC106318602, LOC106318623, LOC106318629, LOC106318677, LOC106318731, LOC106318746, LOC106318833, LOC106318931, LOC106318979, LOC106318999, LOC106319062, LOC106319071, LOC106319157, LOC106319219,
LOC106319248, LOC106319264, LOC106319400, LOC106319461, LOC106319464, LOC106319515, LOC106319527, LOC106319564, LOC106319612, LOC106319613, LOC106319674, LOC106319681, LOC106319794, LOC106319795, LOC106319803, LOC106319867, LOC106319883, LOC106319899, LOC106319926, LOC106319932, LOC106320179, LOC106320204, LOC106320241, LOC106320264, LOC106320310,
LOC106320350, LOC106320353, LOC106320355, LOC106320388, LOC106320402, LOC106320417, LOC106320422, LOC106320429, LOC106320462, LOC106320572, LOC106320573, LOC106320639, LOC106320664, LOC106320687, LOC106320705, LOC106320768, LOC106320783, LOC106320834, LOC106320972, LOC106320980, LOC106321020, LOC106321034, LOC106321053, LOC106321068, LOC106321095,
LOC106321120, LOC106321236, LOC106321272, LOC106321285, LOC106321288, LOC106321317, LOC106321333, LOC106321390, LOC106321432, LOC106321483, LOC106321545, LOC106321572, LOC106321687, LOC106321712, LOC106321717, LOC106321736, LOC106321745, LOC106321747, LOC106321759, LOC106321774, LOC106321875, LOC106321958, LOC106322108, LOC106322130, LOC106322231,
LOC106322378, LOC106322441, LOC106322442, LOC106322447, LOC106322521, LOC106322614, LOC106322624, LOC106322634, LOC106322672, LOC106322685, LOC106322755, LOC106322828, LOC106322862, LOC106322887, LOC106322928, LOC106322946, LOC106322974, LOC106323012, LOC106323033, LOC106323080, LOC106323138, LOC106323149, LOC106323232, LOC106323271, LOC106323291,
LOC106323330, LOC106323369, LOC106323370, LOC106323423, LOC106323434, LOC106323435, LOC106323439, LOC106323479, LOC106323483, LOC106323527, LOC106323565, LOC106323583, LOC106323599, LOC106323638, LOC106323679, LOC106323737, LOC106323739, LOC106323890, LOC106323912, LOC106323950, LOC106323971, LOC106324018, LOC106324054, LOC106324075, LOC106324087,
LOC106324111, LOC106324155, LOC106324173, LOC106324182, LOC106324213, LOC106324247, LOC106324274, LOC106324349, LOC106324402, LOC106324412, LOC106324452, LOC106324460, LOC106324465, LOC106324491, LOC106324506, LOC106324548, LOC106324562, LOC106324660, LOC106324752, LOC106324766, LOC106324771, LOC106324855, LOC106324884, LOC106325026, LOC106325032,
LOC106325118, LOC106325121, LOC106325136, LOC106325157, LOC106325221, LOC106325286, LOC106325295, LOC106325306, LOC106325309, LOC106325380, LOC106325630, LOC106325690, LOC106325851, LOC106325927, LOC106325990, LOC106326016, LOC106326039, LOC106326145, LOC106326263, LOC106326315, LOC106326355, LOC106326482, LOC106326532, LOC106326538, LOC106326542,
LOC106326548, LOC106326642, LOC106326763, LOC106326767, LOC106326768, LOC106326774, LOC106326823, LOC106326873, LOC106326921, LOC106326962, LOC106326972, LOC106327014, LOC106327024, LOC106327025, LOC106327106, LOC106327144, LOC106327291, LOC106327295, LOC106327307, LOC106327351, LOC106327369, LOC106327382, LOC106327384, LOC106327438, LOC106327519,
LOC106327538, LOC106327673, LOC106327684, LOC106327685, LOC106327714, LOC106327739, LOC106327761, LOC106327762, LOC106327839, LOC106327858, LOC106327938, LOC106327939, LOC106327949, LOC106327952, LOC106327973, LOC106328011, LOC106328021, LOC106328068, LOC106328129, LOC106328135, LOC106328136, LOC106328140, LOC106328265, LOC106328376, LOC106328380,
LOC106328415, LOC106328421, LOC106328438, LOC106328484, LOC106328546, LOC106328554, LOC106328592, LOC106328595, LOC106328656, LOC106328676, LOC106328687, LOC106328691, LOC106328693, LOC106328753, LOC106328819, LOC106328838, LOC106328850, LOC106328927, LOC106328945, LOC106328972, LOC106329030, LOC106329115, LOC106329263, LOC106329298, LOC106329315,
LOC106329451, LOC106329516, LOC106329518, LOC106329519, LOC106329551, LOC106329697, LOC106329700, LOC106329722, LOC106329735, LOC106329737, LOC106329761, LOC106329815, LOC106329861, LOC106329912, LOC106329915, LOC106329921, LOC106329933, LOC106329949, LOC106330038, LOC106330047, LOC106330058, LOC106330062, LOC106330191, LOC106330290, LOC106330292,
LOC106330298, LOC106330333, LOC106330361, LOC106330408, LOC106330486, LOC106330568, LOC106330590, LOC106330649, LOC106330692, LOC106330707, LOC106330733, LOC106330747, LOC106330768, LOC106330774, LOC106330856, LOC106330990, LOC106331058, LOC106331082, LOC106331083, LOC106331089, LOC106331099, LOC106331152, LOC106331208, LOC106331305, LOC106331319,
LOC106331324, LOC106331327, LOC106331364, LOC106331379, LOC106331393, LOC106331490, LOC106331498, LOC106331510, LOC106331538, LOC106331556, LOC106331606, LOC106331629, LOC106331693, LOC106331772, LOC106331843, LOC106332058, LOC106332119, LOC106332127, LOC106332241, LOC106332264, LOC106332296, LOC106332301, LOC106332302, LOC106332315, LOC106332321,
LOC106332365, LOC106332429, LOC106332433, LOC106332487, LOC106332506, LOC106332531, LOC106332545, LOC106332550, LOC106332583, LOC106332646, LOC106332660, LOC106332674, LOC106332801, LOC106332915, LOC106332987, LOC106333034, LOC106333045, LOC106333189, LOC106333204, LOC106333255, LOC106333364, LOC106333392, LOC106333434, LOC106333472, LOC106333547,
LOC106333594, LOC106333616, LOC106333629, LOC106333658, LOC106333672, LOC106333678, LOC106333802, LOC106333822, LOC106333831, LOC106333835, LOC106333934, LOC106333983, LOC106334056, LOC106334060, LOC106334080, LOC106334101, LOC106334117, LOC106334140, LOC106334145, LOC106334147, LOC106334152, LOC106334198, LOC106334260, LOC106334264, LOC106334295,
LOC106334329, LOC106334415, LOC106334458, LOC106334459, LOC106334566, LOC106334588, LOC106334607, LOC106334624, LOC106334675, LOC106334691, LOC106334697, LOC106334711, LOC106334784, LOC106334806, LOC106334817, LOC106334855, LOC106334895, LOC106334898, LOC106335008, LOC106335114, LOC106335124, LOC106335130, LOC106335217, LOC106335224, LOC106335248,
LOC106335297, LOC106335309, LOC106335317, LOC106335318, LOC106335373, LOC106335397, LOC106335424, LOC106335438, LOC106335541, LOC106335552, LOC106335561, LOC106335644, LOC106335653, LOC106335693, LOC106335726, LOC106335784, LOC106335785, LOC106335798, LOC106335817, LOC106335895, LOC106335915, LOC106335936, LOC106335949, LOC106335952, LOC106336051,
LOC106336078, LOC106336111, LOC106336132, LOC106336139, LOC106336140, LOC106336193, LOC106336200, LOC106336223, LOC106336232, LOC106336266, LOC106336406, LOC106336484, LOC106336537, LOC106336569, LOC106336606, LOC106336771, LOC106336776, LOC106336843, LOC106336860, LOC106336876, LOC106336889, LOC106336976, LOC106337006, LOC106337008, LOC106337011,
LOC106337054, LOC106337111, LOC106337153, LOC106337272, LOC106337302, LOC106337324, LOC106337375, LOC106337492, LOC106337526, LOC106337579, LOC106337584, LOC106337610, LOC106337621, LOC106337627, LOC106337646, LOC106337659, LOC106337701, LOC106337773, LOC106337790, LOC106337820, LOC106337823, LOC106337897, LOC106337958, LOC106337967, LOC106337979,
LOC106338049, LOC106338050, LOC106338051, LOC106338086, LOC106338092, LOC106338193, LOC106338217, LOC106338230, LOC106338278, LOC106338283, LOC106338360, LOC106338366, LOC106338398, LOC106338416, LOC106338515, LOC106338595, LOC106338640, LOC106338686, LOC106338695, LOC106338702, LOC106338706, LOC106338713, LOC106338767, LOC106338777, LOC106338819,
LOC106338880, LOC106338917, LOC106338943, LOC106338949, LOC106338971, LOC106338994, LOC106338995, LOC106338996, LOC106339092, LOC106339093, LOC106339097, LOC106339159, LOC106339160, LOC106339195, LOC106339220, LOC106339231, LOC106339232, LOC106339233, LOC106339261, LOC106339283, LOC106339286, LOC106339297, LOC106339303, LOC106339355, LOC106339359,
LOC106339373, LOC106339381, LOC106339388, LOC106339427, LOC106339437, LOC106339484, LOC106339488, LOC106339495, LOC106339696, LOC106339730, LOC106339803, LOC106339812, LOC106339828, LOC106339896, LOC106340010, LOC106340012, LOC106340019, LOC106340112, LOC106340150, LOC106340175, LOC106340183, LOC106340252, LOC106340304, LOC106340410, LOC106340454,
LOC106340497, LOC106340510, LOC106340604, LOC106340643, LOC106340655, LOC106340661, LOC106340665, LOC106340684, LOC106340694, LOC106340813, LOC106340835, LOC106341010, LOC106341214, LOC106341237, LOC106341245, LOC106341269, LOC106341293, LOC106341296, LOC106341323, LOC106341343, LOC106341344, LOC106341369, LOC106341405, LOC106341454, LOC106341516,
LOC106341543, LOC106341616, LOC106341761, LOC106341801, LOC106341844, LOC106341870, LOC106341880, LOC106341884, LOC106341898, LOC106341904, LOC106341911, LOC106341933, LOC106341983, LOC106341999, LOC106342015, LOC106342016, LOC106342019, LOC106342115, LOC106342132, LOC106342184, LOC106342219, LOC106342226, LOC106342285, LOC106342288, LOC106342294,
LOC106342326, LOC106342351, LOC106342378, LOC106342389, LOC106342463, LOC106342498, LOC106342525, LOC106342528, LOC106342557, LOC106342564, LOC106342587, LOC106342594, LOC106342595, LOC106342603, LOC106342604, LOC106342637, LOC106342640, LOC106342745, LOC106342761, LOC106342783, LOC106342858, LOC106342869, LOC106342884, LOC106342888, LOC106342944,
LOC106342952, LOC106342971, LOC106343028, LOC106343061, LOC106343067, LOC106343078, LOC106343096, LOC106343097, LOC106343138, LOC106343192, LOC106343212, LOC106343213, LOC106343259, LOC106343330, LOC106343450, LOC106343464, LOC106343537, LOC106343589, LOC106343641, LOC106343665, LOC106343679, LOC106343707, LOC106343709, LOC106343725, LOC106343747,
LOC106343761, LOC106343770, LOC106343848, LOC106343849, LOC106343865, LOC106343961, LOC106344003, LOC106344006, LOC106344008, LOC106344022, LOC106344034, LOC106344081, LOC106344185, LOC106344257, LOC106344284, LOC106344286, LOC106344287, LOC106344290, LOC106344372, LOC106344386, LOC106344407, LOC106344413, LOC106344442, LOC106344452, LOC106344475,
LOC106344484, LOC106344561, LOC106344589, LOC106344687, LOC106344760, LOC106344768, LOC106344776, LOC106344792, LOC106344798, LOC106344803, LOC106344811, LOC106344839, LOC106344848, LOC106344874, LOC106344913, LOC106344922, LOC106344926, LOC106344961, LOC106344978, LOC106344984, LOC106345041, LOC106345057, LOC106345121, orf101e, TRNAC-GCA,
TRNAE-UUC, TRNAG-CCC, TRNAK-CUU, TRNAK-UUU, TRNAM-CAU, TRNAN-GUU, TRNAP-CGG, TRNAR-CCU, TRNAS-CGA, TRNAS-UGA, TRNAT-AGU, TRNAT-UGU, TRNAV-UAC, TRNAY-GUA, trnK

Regulon: LOC106339355 targets
